CTP biosynthesis via salvage pathway in Algorimicrobium echini

Class: Pyrimidine metabolism. Proteins placed by automatic annotation (unreviewed entries).

Sub-pathway: CTP from cytidine
Step 1 of 3: uridine/cytidine kinase (EC 2.7.1.48). Genes: SAMN04487989_103111 (A0A1I5BG36)
  cytidine + ATP = CMP + ADP + H(+) [RHEA:24674]
  uridine + ATP = UMP + ADP + H(+) [RHEA:16825]
